Protein modification > phosphorylation > protein aspartate phosphatase superfamily
Chlamydomonas reinhardtii, MapMan bin assignment (PLAZA 5.0)

Identifier: 18.4.26
Parent bin: Protein modification > phosphorylation
Child terms with annotated genes: Protein modification > phosphorylation > protein aspartate phosphatase superfamily > FCP phosphatase families (6); Protein modification > phosphorylation > protein aspartate phosphatase superfamily > phosphatase (EYA) (1)

Protein modification > phosphorylation > protein aspartate phosphatase superfamily > FCP phosphatase families (6):
CHLRE_06g284450v5, CHLRE_02g102950v5, CHLRE_04g228900v5, CHLRE_12g505950v5, CHLRE_09g391541v5, CHLRE_02g114500v5

Protein modification > phosphorylation > protein aspartate phosphatase superfamily > phosphatase (EYA) (1):
CHLRE_09g398150v5
